Thhalv10028843m.g targets
Eutrema salsugineum, PlantRegMap

Method: promoter motif matches that lie in conserved elements or pass the FunTFBS conservation filter

Targets with a functional binding site (FunTFBS) (78):
Thhalv10000079m.g, Thhalv10000936m.g, Thhalv10001593m.g, Thhalv10001830m.g, Thhalv10002140m.g, Thhalv10002427m.g, Thhalv10002619m.g, Thhalv10003167m.g, Thhalv10003178m.g, Thhalv10003723m.g, Thhalv10004181m.g, Thhalv10004356m.g, Thhalv10004375m.g, Thhalv10004664m.g, Thhalv10005601m.g, Thhalv10005818m.g, Thhalv10005934m.g, Thhalv10006076m.g, Thhalv10006319m.g, Thhalv10006425m.g, Thhalv10006551m.g, Thhalv10006932m.g, Thhalv10007025m.g, Thhalv10007057m.g, Thhalv10007411m.g,
Thhalv10007551m.g, Thhalv10007970m.g, Thhalv10008492m.g, Thhalv10009159m.g, Thhalv10009263m.g, Thhalv10010115m.g, Thhalv10010256m.g, Thhalv10010625m.g, Thhalv10010689m.g, Thhalv10011162m.g, Thhalv10011223m.g, Thhalv10011309m.g, Thhalv10011654m.g, Thhalv10011723m.g, Thhalv10012638m.g, Thhalv10012742m.g, Thhalv10012764m.g, Thhalv10013906m.g, Thhalv10014534m.g, Thhalv10014557m.g, Thhalv10014669m.g, Thhalv10015155m.g, Thhalv10015177m.g, Thhalv10015959m.g, Thhalv10016229m.g,
Thhalv10016319m.g, Thhalv10016366m.g, Thhalv10016410m.g, Thhalv10017048m.g, Thhalv10017310m.g, Thhalv10017856m.g, Thhalv10017974m.g, Thhalv10018196m.g, Thhalv10018266m.g, Thhalv10018824m.g, Thhalv10018855m.g, Thhalv10019530m.g, Thhalv10020400m.g, Thhalv10020555m.g, Thhalv10020681m.g, Thhalv10021316m.g, Thhalv10023427m.g, Thhalv10024441m.g, Thhalv10024579m.g, Thhalv10024603m.g, Thhalv10024632m.g, Thhalv10024791m.g, Thhalv10026244m.g, Thhalv10026418m.g, Thhalv10027256m.g,
Thhalv10027275m.g, Thhalv10027776m.g, Thhalv10029460m.g

Targets with a motif in a conserved element (183):
Thhalv10000004m.g, Thhalv10000057m.g, Thhalv10000899m.g, Thhalv10000944m.g, Thhalv10001004m.g, Thhalv10001012m.g, Thhalv10001158m.g, Thhalv10001229m.g, Thhalv10001270m.g, Thhalv10001548m.g, Thhalv10001567m.g, Thhalv10001575m.g, Thhalv10001599m.g, Thhalv10002401m.g, Thhalv10002464m.g, Thhalv10002502m.g, Thhalv10002545m.g, Thhalv10002855m.g, Thhalv10003519m.g, Thhalv10003692m.g, Thhalv10003724m.g, Thhalv10003840m.g, Thhalv10003842m.g, Thhalv10004040m.g, Thhalv10004329m.g,
Thhalv10004488m.g, Thhalv10004576m.g, Thhalv10004621m.g, Thhalv10005112m.g, Thhalv10005552m.g, Thhalv10005743m.g, Thhalv10006085m.g, Thhalv10006094m.g, Thhalv10006205m.g, Thhalv10006266m.g, Thhalv10006310m.g, Thhalv10006519m.g, Thhalv10006777m.g, Thhalv10007137m.g, Thhalv10007148m.g, Thhalv10007266m.g, Thhalv10007504m.g, Thhalv10007636m.g, Thhalv10007989m.g, Thhalv10008195m.g, Thhalv10008205m.g, Thhalv10008363m.g, Thhalv10008465m.g, Thhalv10008553m.g, Thhalv10008899m.g,
Thhalv10009274m.g, Thhalv10009276m.g, Thhalv10009798m.g, Thhalv10009866m.g, Thhalv10010111m.g, Thhalv10010268m.g, Thhalv10010308m.g, Thhalv10010325m.g, Thhalv10010342m.g, Thhalv10010386m.g, Thhalv10010400m.g, Thhalv10010438m.g, Thhalv10010834m.g, Thhalv10010956m.g, Thhalv10011228m.g, Thhalv10011375m.g, Thhalv10011396m.g, Thhalv10011468m.g, Thhalv10011667m.g, Thhalv10011772m.g, Thhalv10011813m.g, Thhalv10012158m.g, Thhalv10012182m.g, Thhalv10012459m.g, Thhalv10012545m.g,
Thhalv10012838m.g, Thhalv10012858m.g, Thhalv10012909m.g, Thhalv10012920m.g, Thhalv10013098m.g, Thhalv10013148m.g, Thhalv10013463m.g, Thhalv10013634m.g, Thhalv10013684m.g, Thhalv10013737m.g, Thhalv10013811m.g, Thhalv10013815m.g, Thhalv10013869m.g, Thhalv10013963m.g, Thhalv10014039m.g, Thhalv10014209m.g, Thhalv10014540m.g, Thhalv10015160m.g, Thhalv10015250m.g, Thhalv10015344m.g, Thhalv10015381m.g, Thhalv10015412m.g, Thhalv10015494m.g, Thhalv10015922m.g, Thhalv10016035m.g,
Thhalv10016340m.g, Thhalv10016511m.g, Thhalv10016543m.g, Thhalv10016586m.g, Thhalv10016604m.g, Thhalv10016842m.g, Thhalv10016848m.g, Thhalv10016957m.g, Thhalv10017138m.g, Thhalv10017261m.g, Thhalv10017264m.g, Thhalv10017288m.g, Thhalv10017390m.g, Thhalv10017560m.g, Thhalv10017752m.g, Thhalv10017816m.g, Thhalv10017859m.g, Thhalv10017882m.g, Thhalv10018104m.g, Thhalv10018128m.g, Thhalv10018212m.g, Thhalv10018399m.g, Thhalv10018557m.g, Thhalv10018924m.g, Thhalv10018992m.g,
Thhalv10019432m.g, Thhalv10020082m.g, Thhalv10020180m.g, Thhalv10020272m.g, Thhalv10020295m.g, Thhalv10020348m.g, Thhalv10020513m.g, Thhalv10020585m.g, Thhalv10020821m.g, Thhalv10021323m.g, Thhalv10021666m.g, Thhalv10021726m.g, Thhalv10021914m.g, Thhalv10021994m.g, Thhalv10022150m.g, Thhalv10022170m.g, Thhalv10022331m.g, Thhalv10022396m.g, Thhalv10022643m.g, Thhalv10022648m.g, Thhalv10022703m.g, Thhalv10022752m.g, Thhalv10022796m.g, Thhalv10023088m.g, Thhalv10023154m.g,
Thhalv10023300m.g, Thhalv10023363m.g, Thhalv10023665m.g, Thhalv10024200m.g, Thhalv10024457m.g, Thhalv10024611m.g, Thhalv10024614m.g, Thhalv10024887m.g, Thhalv10024967m.g, Thhalv10025004m.g, Thhalv10025013m.g, Thhalv10025157m.g, Thhalv10025476m.g, Thhalv10025480m.g, Thhalv10025838m.g, Thhalv10025853m.g, Thhalv10025860m.g, Thhalv10025882m.g, Thhalv10025915m.g, Thhalv10026016m.g, Thhalv10026246m.g, Thhalv10026325m.g, Thhalv10026440m.g, Thhalv10026576m.g, Thhalv10026744m.g,
Thhalv10027073m.g, Thhalv10027398m.g, Thhalv10027420m.g, Thhalv10027730m.g, Thhalv10028353m.g, Thhalv10028584m.g, Thhalv10028823m.g, Thhalv10029061m.g
